One subsystem of Path2Models BMID000000140689, a genome-scale metabolic model of Uncultured termite group 1 bacterium phylotype Rs-D17: 1 reaction and 2 genes.
The model assigns no subsystems; reactions are grouped by the KEGG pathway of their KEGG reaction, so a group may be only a fragment of its pathway. Arrows are two-way because the pipeline did not curate directions.

- H(+) + NADH(2-) + acetyl-CoA(4-) ⇌ CoA + acetaldehyde + NAD(+) in the intracellular. acetaldehyde:NAD+ oxidoreductase (CoA-acetylating) (EC 1.2.1.10), encoded by TGRD_595 or MetaCyc_GJAD_639_MONOMER.

Genes: TGRD_595, MetaCyc_GJAD_639_MONOMER

Subsystem: Dioxin degradation